# Histidine metabolism - Muriicola soli
KEGG pathway mur00340
Organism: Muriicola soli (Prokaryotes > Bacteria > Bacteroidota > Muriicola)
The steps and any description are KEGG's general ones. This genome's genes are matched to them by orthology.
Class: Metabolism > Amino acid metabolism

[Histidine biosynthesis, PRPP => histidine (module M00026, complete in this genome)]
Step 1: 5-Phospho-alpha-D-ribose 1-diphosphate <=> 1-(5-Phospho-D-ribosyl)-ATP. 1-(5-Phospho-D-ribosyl)-ATP + Diphosphate <=> ATP + 5-Phospho-alpha-D-ribose 1-diphosphate (R01071, EC 2.4.2.17). Catalysed by ATP phosphoribosyltransferase: EQY75_06560.
Step 2: 1-(5-Phospho-D-ribosyl)-ATP => Phosphoribosyl-AMP. 1-(5-Phospho-D-ribosyl)-ATP + H2O <=> Phosphoribosyl-AMP + Diphosphate (R04035, EC 3.6.1.31). Catalysed by phosphoribosyl-AMP cyclohydrolase / phosphoribosyl-ATP pyrophosphohydrolase: EQY75_06520.
Step 3: Phosphoribosyl-AMP => 5-(5-Phospho-D-ribosylaminoformimino)-1-(5-phosphoribosyl)-imidazole-4-carboxamide. Phosphoribosyl-AMP + H2O <=> 5-(5-Phospho-D-ribosylaminoformimino)-1-(5-phosphoribosyl)-imidazole-4-carboxamide (R04037, EC 3.5.4.19). Catalysed by phosphoribosyl-AMP cyclohydrolase / phosphoribosyl-ATP pyrophosphohydrolase: EQY75_06520.
Step 4: 5-(5-Phospho-D-ribosylaminoformimino)-1-(5-phosphoribosyl)-imidazole-4-carboxamide <=> N-(5'-Phospho-D-1'-ribulosylformimino)-5-amino-1-(5''-phospho-D-ribosyl)-4-imidazolecarboxamide (R04640, EC 5.3.1.16). Catalysed by phosphoribosylformimino-5-aminoimidazole carboxamide ribotide isomerase: hisA (EQY75_06535).
Step 5: N-(5'-Phospho-D-1'-ribulosylformimino)-5-amino-1-(5''-phospho-D-ribosyl)-4-imidazolecarboxamide => D-erythro-1-(Imidazol-4-yl)glycerol 3-phosphate. N-(5'-Phospho-D-1'-ribulosylformimino)-5-amino-1-(5''-phospho-D-ribosyl)-4-imidazolecarboxamide + L-Glutamine <=> D-erythro-1-(Imidazol-4-yl)glycerol 3-phosphate + 1-(5'-Phosphoribosyl)-5-amino-4-imidazolecarboxamide + L-Glutamate (R04558, EC 4.3.2.10). Catalysed by imidazole glycerol-phosphate synthase subunit HisF: hisF (EQY75_06525); imidazole glycerol-phosphate synthase subunit HisH: hisH (EQY75_06540).
Step 6: D-erythro-1-(Imidazol-4-yl)glycerol 3-phosphate => 3-(Imidazol-4-yl)-2-oxopropyl phosphate. D-erythro-1-(Imidazol-4-yl)glycerol 3-phosphate <=> 3-(Imidazol-4-yl)-2-oxopropyl phosphate + H2O (R03457, EC 4.2.1.19). Catalysed by imidazoleglycerol-phosphate dehydratase / histidinol-phosphatase: hisB (EQY75_06545).
Step 7: 3-(Imidazol-4-yl)-2-oxopropyl phosphate <=> L-Histidinol phosphate. L-Histidinol phosphate + 2-Oxoglutarate <=> 3-(Imidazol-4-yl)-2-oxopropyl phosphate + L-Glutamate (R03243, EC 2.6.1.9). Catalysed by histidinol-phosphate aminotransferase: EQY75_05705, hisC (EQY75_06550).
Step 8: L-Histidinol phosphate => L-Histidinol. L-Histidinol phosphate + H2O <=> L-Histidinol + Orthophosphate (R03013, EC 3.1.3.15). Catalysed by imidazoleglycerol-phosphate dehydratase / histidinol-phosphatase: hisB.
Step 9: L-Histidinol => L-Histidinal. L-Histidinol + NAD+ <=> L-Histidinal + NADH + H+ (R03012, EC 1.1.1.23). Catalysed by histidinol dehydrogenase: hisD (EQY75_06555).
Step 10: L-Histidinal => L-Histidine. L-Histidinal + H2O + NAD+ <=> L-Histidine + NADH + H+ (R01163, EC 1.1.1.23). Catalysed by histidinol dehydrogenase: hisD.

[Histidine degradation, histidine => N-formiminoglutamate => glutamate (module M00045, complete in this genome)]
Step 1: L-Histidine => Urocanate. L-Histidine <=> Urocanate + Ammonia (R01168, EC 4.3.1.3). Catalysed by histidine ammonia-lyase: hutH (EQY75_00945).
Step 2: Urocanate => 4-Imidazolone-5-propanoate. 4-Imidazolone-5-propanoate <=> Urocanate + H2O (R02914, EC 4.2.1.49). Catalysed by urocanate hydratase: EQY75_00935.
Step 3: 4-Imidazolone-5-propanoate => N-Formimino-L-glutamate. 4-Imidazolone-5-propanoate + H2O <=> N-Formimino-L-glutamate (R02288, EC 3.5.2.7). Catalysed by imidazolonepropionase: hutI (EQY75_00940).
Step 4: N-Formimino-L-glutamate => N-Formyl-L-glutamate. Reaction R02286. No gene is listed for this step.
Step 5: N-Formyl-L-glutamate => L-Glutamate. Reaction R00525. No gene is listed for this step.
Alternative to steps 4-5: N-Formimino-L-glutamate => L-Glutamate. N-Formimino-L-glutamate + H2O <=> L-Glutamate + Formamide (R02285, EC 3.5.3.8). Catalysed by formiminoglutamase: hutG (EQY75_00930).

[Further reactions]
Imidazole-4-acetaldehyde => Imidazole-4-acetate. Imidazole-4-acetaldehyde + NAD+ + H2O <=> Imidazole-4-acetate + NADH + H+ (R04065, EC 1.2.1.3). Catalysed by aldehyde dehydrogenase (NAD+): EQY75_05745.

[Modules complete in this genome]
Histidine biosynthesis, PRPP => histidine (M00026)
Histidine degradation, histidine => N-formiminoglutamate => glutamate (M00045)
